One subsystem of Rhodotorula_sp_JG_1b (RamanLab/Metabolic-Modelling-of-the-ISS-Microbiome), a genome-scale metabolic model of Rhodotorula sp.: 3 reactions and 4 genes.
The model file names no subsystems; reactions are grouped by the subsystem or pathway that their identifiers have in BiGG, VMH, KEGG or MetaCyc, so a group may be only a fragment of its pathway.

1. g-glutamyltransferase
   L-Alanine + GSH => Cys-Gly + 5-L-Glutamyl-L-alanine  (cytosol)
   Genes: RHOSPDRAFT_29654

2. Peptide alpha N acetyltransferase, EC 2.3.1.88
   Acetyl-CoA + Peptide => Nalpha-Acetylpeptide + CoA + H+  (cytosol)
   Genes: RHOSPDRAFT_12760 and RHOSPDRAFT_29682

3. glycylpeptide N tetradecanoyltransferase, EC 2.3.1.97
   Glycylpeptide + Myristoyl-CoA => CoA + N-Tetradecanoylglycylpeptide  (cytosol)
   Genes: RHOSPDRAFT_22477

Genes: RHOSPDRAFT_29654, RHOSPDRAFT_12760, RHOSPDRAFT_29682, RHOSPDRAFT_22477

Subsystem: Other Amino Acid Metabolism